Peptide metabolism in Anaerostipes caccae ERR2221104
Subsystem of AGORA2 Anaerostipes caccae ERR2221104, a genome-scale metabolic model of Anaerostipes caccae ERR2221104, version 2.01. It holds 18 reactions and 3 genes.

1. Hydrolysis of L-alanyl-L-aspartate (ALAASP1c), EC 3.4.11.23
   L-alanyl-L-aspartate + H2O <=> L-alanine + L-aspartate  (cytosol)
   Genes: (ERR2221104.contigs.RAST.CDS.1150 or ERR2221104.contigs.RAST.CDS.474) or ERR2221104.contigs.RAST.CDS.539

2. Hydrolysis of L-alanyl-L-glutamine (ALAGLN1c), EC 3.4.11.23
   L-alanyl-L-glutamine + H2O <=> L-alanine + L-glutamine  (cytosol)
   Genes: (ERR2221104.contigs.RAST.CDS.1150 or ERR2221104.contigs.RAST.CDS.474) or ERR2221104.contigs.RAST.CDS.539

3. Hydrolysis of L-alanyl-L-glutamate (ALAGLU1c), EC 3.4.11.23
   L-alanyl-L-glutamate + H2O <=> L-alanine + L-glutamate  (cytosol)
   Genes: (ERR2221104.contigs.RAST.CDS.1150 or ERR2221104.contigs.RAST.CDS.474) or ERR2221104.contigs.RAST.CDS.539

4. Hydrolysis of L-alanylglycine (ALAGLY1c), EC 3.4.11.23
   L-alanylglycine + H2O <=> L-alanine + Glycine  (cytosol)
   Genes: (ERR2221104.contigs.RAST.CDS.1150 or ERR2221104.contigs.RAST.CDS.474) or ERR2221104.contigs.RAST.CDS.539

5. Hydrolysis of L-alanyl-L-histidine (ALAHIS1c), EC 3.4.11.23
   L-alanyl-L-histidine + H2O <=> L-alanine + L-histidine  (cytosol)
   Genes: (ERR2221104.contigs.RAST.CDS.1150 or ERR2221104.contigs.RAST.CDS.474) or ERR2221104.contigs.RAST.CDS.539

6. Hydrolysis of L-alanyl-L-leucine (ALALEU1c), EC 3.4.11.23
   L-alanyl-L-leucine + H2O <=> L-alanine + L-leucine  (cytosol)
   Genes: (ERR2221104.contigs.RAST.CDS.1150 or ERR2221104.contigs.RAST.CDS.474) or ERR2221104.contigs.RAST.CDS.539

7. Hydrolysis of L-alanyl-L-threonine (ALATHR1c), EC 3.4.11.23
   L-alanyl-L-threonine + H2O <=> L-alanine + L-threonine  (cytosol)
   Genes: (ERR2221104.contigs.RAST.CDS.474 or ERR2221104.contigs.RAST.CDS.1150) or ERR2221104.contigs.RAST.CDS.539

8. Hydrolysis of L-methionyl-L-alanine (METALA1c), EC 3.4.11.23
   H2O + L-methionyl-L-alanine <=> L-alanine + L-methionine  (cytosol)
   Genes: (ERR2221104.contigs.RAST.CDS.474 or ERR2221104.contigs.RAST.CDS.1150) or ERR2221104.contigs.RAST.CDS.539

9. Hydrolysis of Glycyl-L-methionine (GLYMET1c), EC 3.4.11.23
   Glycyl-L-methionine + H2O <=> Glycine + L-methionine  (cytosol)
   Genes: (ERR2221104.contigs.RAST.CDS.1150 or ERR2221104.contigs.RAST.CDS.474) or ERR2221104.contigs.RAST.CDS.539

10. Hydrolysis of Glycyl-L-asparagine (GLYASN1c), EC 3.4.11.23
   Glycyl-L-asparagine + H2O <=> L-asparagine + Glycine  (cytosol)
   Genes: (ERR2221104.contigs.RAST.CDS.1150 or ERR2221104.contigs.RAST.CDS.474) or ERR2221104.contigs.RAST.CDS.539

11. Hydrolysis of Glycyl-L-aspartate (GLYASP1c), EC 3.4.11.23
   Glycyl-L-aspartate + H2O <=> L-aspartate + Glycine  (cytosol)
   Genes: (ERR2221104.contigs.RAST.CDS.474 or ERR2221104.contigs.RAST.CDS.1150) or ERR2221104.contigs.RAST.CDS.539

12. Hydrolysis of Glycyl-L-glutamine (GLYGLN1c), EC 3.4.11.23
   Glycyl-L-glutamine + H2O <=> L-glutamine + Glycine  (cytosol)
   Genes: (ERR2221104.contigs.RAST.CDS.1150 or ERR2221104.contigs.RAST.CDS.474) or ERR2221104.contigs.RAST.CDS.539

13. Hydrolysis of Glycyl-L-glutamate (GLYGLU1c), EC 3.4.11.23
   Glycyl-L-glutamate + H2O <=> L-glutamate + Glycine  (cytosol)
   Genes: (ERR2221104.contigs.RAST.CDS.1150 or ERR2221104.contigs.RAST.CDS.474) or ERR2221104.contigs.RAST.CDS.539

14. Hydrolysis of Glycylleucine (GLYLEUHYDROc), EC 3.4.11.2
   Glycylleucine + H2O <=> Glycine + L-leucine  (cytosol)
   Genes: (ERR2221104.contigs.RAST.CDS.474 or ERR2221104.contigs.RAST.CDS.1150) or ERR2221104.contigs.RAST.CDS.539

15. Hydrolysis of Glycylphenylalanine (GLYPHEHYc), EC 3.4.11.2
   Glycylphenylalanine + H2O <=> Glycine + L-phenylalanine  (cytosol)
   Genes: (ERR2221104.contigs.RAST.CDS.474 or ERR2221104.contigs.RAST.CDS.1150) or ERR2221104.contigs.RAST.CDS.539

16. Hydrolysis of Prolylglycine (GLYPROPRO1c), EC 3.4.13.18
   Glycylproline + H2O <=> Glycine + L-proline  (cytosol)
   Genes: (ERR2221104.contigs.RAST.CDS.474 or ERR2221104.contigs.RAST.CDS.1150) or ERR2221104.contigs.RAST.CDS.539

17. Hydrolysis of Glycyl-L-tyrosine (GLYTYR1c), EC 3.4.11.23
   Glycyl-L-tyrosine + H2O <=> Glycine + L-tyrosine  (cytosol)
   Genes: (ERR2221104.contigs.RAST.CDS.1150 or ERR2221104.contigs.RAST.CDS.474) or ERR2221104.contigs.RAST.CDS.539

18. Gly-Cys aminopeptidase (AMPTASEGC)
   Gly-Cys + H2O => L-cysteine + Glycine  (cytosol)
   Genes: (ERR2221104.contigs.RAST.CDS.474 or ERR2221104.contigs.RAST.CDS.1150) or ERR2221104.contigs.RAST.CDS.539

Genes: ERR2221104.contigs.RAST.CDS.1150, ERR2221104.contigs.RAST.CDS.474, ERR2221104.contigs.RAST.CDS.539